A KEGG organism pathway
Organism: Xanthomonas dyei (Prokaryotes > Bacteria > other Gammaproteobacteria > Xanthomonas)
Projected from a reference pathway through KEGG orthologs, so not all of it need apply to this organism.

## Reactions
Anthraniloyl-CoA => 2-Methylquinolin-4-ol. Anthraniloyl-CoA + 2 Malonyl-CoA <=> 2-Methylquinolin-4-ol + 3 CO2 + 3 CoA (R12049, EC 2.3.1.-). Catalysed by acyl carrier protein: acpP (NYR95_06190), xanC (NYR95_21590).
Phosphoenolpyruvate <=> 3-Phosphonopyruvate (R00661, EC 5.4.2.9). Catalysed by phosphoenolpyruvate phosphomutase: aepX (NYR95_03920).
3-Phosphonopyruvate => Phosphonoacetaldehyde. 3-Phosphonopyruvate <=> Phosphonoacetaldehyde + CO2 (R04053, EC 4.1.1.82). Catalysed by phosphonopyruvate decarboxylase: aepY (NYR95_03915).

This pathway is Biosynthesis of various antibiotics - Xanthomonas dyei.
KEGG pathway xdy00998
Class: Metabolism > Biosynthesis of other secondary metabolites
